MapMan bin: Solute transport > carrier-mediated transport > DMT superfamily > NST-TPT group > nucleotide sugar transporter (GONST1/2/3/4)
Species: Oryza alta
Database: MapMan bin assignment (PLAZA 5.0)
Identifier: 24.2.1.1.4
Parent bin: Solute transport > carrier-mediated transport > DMT superfamily > NST-TPT group

Genes assigned to this bin (10):
GWHGAZTO027412 GWHGAZTO093278 GWHGAZTO050754 GWHGAZTO001173 GWHGAZTO077291 GWHGAZTO016439 GWHGAZTO046348 GWHGAZTO048213 GWHGAZTO070559 GWHGAZTO097217
